Pathway: Alanine, aspartate and glutamate metabolism - Erysipelothrix larvae
KEGG pathway erl00250
Organism: Erysipelothrix larvae (Prokaryotes > Bacteria > other Bacillota > Erysipelothrix)
Genes are placed on KEGG's reference pathway by orthology. The organism may not use every step.
Class: Metabolism > Amino acid metabolism

Reactions
  Succinate semialdehyde => Succinate. Succinate semialdehyde + NAD+ + H2O <=> Succinate + NADH + H+ (R00713, EC 1.2.1.16). Catalysed by succinate-semialdehyde dehydrogenase / glutarate-semialdehyde dehydrogenase: AOC36_08280.
  Succinate semialdehyde => Succinate. Succinate semialdehyde + NADP+ + H2O <=> Succinate + NADPH + H+ (R00714, EC 1.2.1.16, 1.2.1.79). Catalysed by succinate-semialdehyde dehydrogenase / glutarate-semialdehyde dehydrogenase: AOC36_08280.
  L-Glutamate => L-Glutamine. ATP + L-Glutamate + Ammonia <=> ADP + Orthophosphate + L-Glutamine (R00253, EC 6.3.1.2). Catalysed by glutamine synthetase: AOC36_01765.
  L-Glutamine => Ammonia + L-Glutamate. L-Glutamine + H2O <=> L-Glutamate + Ammonia (R00256, EC 6.3.5.5). Catalysed by carbamoyl-phosphate synthase large subunit: AOC36_07770; carbamoyl-phosphate synthase small subunit: AOC36_07775.
  L-Glutamine => Carbamoyl phosphate. 2 ATP + L-Glutamine + HCO3- + H2O <=> 2 ADP + Orthophosphate + L-Glutamate + Carbamoyl phosphate (R00575, EC 6.3.5.5). Catalysed by carbamoyl-phosphate synthase large subunit: AOC36_07770; carbamoyl-phosphate synthase small subunit: AOC36_07775.
  L-Glutamine => D-Glucosamine 6-phosphate. L-Glutamine + D-Fructose 6-phosphate <=> L-Glutamate + D-Glucosamine 6-phosphate (R00768, EC 2.6.1.16). Catalysed by glutamine---fructose-6-phosphate transaminase (isomerizing): AOC36_03775.
  L-Glutamine => 5-Phosphoribosylamine. 5-Phosphoribosylamine + Diphosphate + L-Glutamate <=> L-Glutamine + 5-Phospho-alpha-D-ribose 1-diphosphate + H2O (R01072, EC 2.4.2.14). Catalysed by amidophosphoribosyltransferase: AOC36_07735.
  Pyruvate => L-Alanine. L-Alanine + NAD+ + H2O <=> Pyruvate + Ammonia + NADH + H+ (R00396, EC 1.4.1.1). Catalysed by alanine dehydrogenase: AOC36_02390.
  L-Aspartate => L-Asparagine. ATP + L-Aspartate + Ammonia <=> AMP + Diphosphate + L-Asparagine (R00483, EC 6.3.1.1). Catalysed by aspartate--ammonia ligase: AOC36_10085.
  L-Aspartate => Fumarate. L-Aspartate <=> Fumarate + Ammonia (R00490, EC 4.3.1.1). Catalysed by aspartate ammonia-lyase: aspA (AOC36_08090).
  L-Aspartate => N6-(1,2-Dicarboxyethyl)-AMP. GTP + IMP + L-Aspartate <=> GDP + Orthophosphate + N6-(1,2-Dicarboxyethyl)-AMP (R01135, EC 6.3.4.4). Catalysed by adenylosuccinate synthase: AOC36_09825.
  N6-(1,2-Dicarboxyethyl)-AMP => Fumarate. N6-(1,2-Dicarboxyethyl)-AMP <=> Fumarate + AMP (R01083, EC 4.3.2.2). Catalysed by adenylosuccinate lyase: AOC36_10215.
  L-Aspartate => N-Carbamoyl-L-aspartate. Carbamoyl phosphate + L-Aspartate <=> Orthophosphate + N-Carbamoyl-L-aspartate (R01397, EC 2.1.3.2). Catalysed by aspartate carbamoyltransferase catalytic subunit: AOC36_07785.
